Organism: Rattus norvegicus (translated from human by orthology)

Regulation collected from pathway and interaction resources:
A6JJR8 activates [this gene product] [ACSN, Cui2007, ELM, HINT, HPRD, HPRD-phos, InnateDB, IntAct, KEGG, KEGG-MEDICUS, Kinexus, Lit-BM-17, Macrophage, NetworKIN, PhosphoNetworks, PhosphoPoint, PhosphoSite, SIGNOR, SPIKE, SignaLink3, Wang, iPTMnet, phosphoELM; PMID 11274345, 15140942, 15187187, 16393692, 19436832, 20506250, 21614932, 11035004, 10922375, 25852190, 33961781, 9792677, 10806207, 16964243, 18691976, 19651622, 20068231, 11157753, 17570479, 23602568, 26186194, 18813292, 17145710, 23331499]
Mapk1 activates [this gene product] [ACSN, Cui2007, HINT, HPRD, Macrophage, NetworKIN, Wang; PMID 11274345, 12697810, 15187187, 15547943, 16393692, 17052211, 17255949, 19541618, 19565474, 20506250, 10922375, 11035004, 9687510, 17570479, 18813292]
Mapk3 (Mitogen-activated protein kinase 3) activates [this gene product] [ACSN, Cui2007, HPRD, SIGNOR, SPIKE, SignaLink3, Wang; PMID 11274345, 12697810, 15187187, 15547943, 16393692, 17052211, 17255949, 19541618, 19565474, 20506250, 9792677, 17145710, 23331499]
A6JJS2 activates [this gene product] [ACSN, Wang; PMID 11274345, 15140942, 15187187, 16393692, 19436832, 20506250, 21614932]
Mapk11 activates [this gene product] [ACSN, Cui2007, Wang; PMID 11274345, 15140942, 15187187, 16393692, 19436832, 20506250, 21614932]
Mapk12 (Mitogen-activated protein kinase 12) activates [this gene product] [ACSN, Wang; PMID 11274345, 15140942, 15187187, 16393692, 19436832, 20506250, 21614932]
[this gene product] activates [this gene product] [HPRD, HPRD-phos, SIGNOR, iPTMnet; PMID 17192257, 18691976, 18767875, 19664994, 9792677, 17429437, 19933278]
Map2k1 activates [this gene product] [Cui2007, HPRD, HPRD-phos, PhosphoPoint, PhosphoSite, Wang, iPTMnet, phosphoELM; PMID 10806207, 16964243, 18691976, 19651622, 20068231]
Csnk2a1 (Casein kinase II subunit alpha) activates [this gene product] [PhosphoSite, SIGNOR, iPTMnet; PMID 19933278]
Phosphorylation at Ser343 by A6JJR8 [HPRD, KEA, PhosphoNetworks, PhosphoSite, SIGNOR, phosphoELM; PMID 10806207, 18691976, 19651622, 20068231, 17570479]; Map2k1 [HPRD, KEA, PhosphoSite, phosphoELM; PMID 10806207, 18691976, 19651622, 20068231]
Phosphorylation at Ser347 by A6JJR8 [HPRD, KEA, PhosphoNetworks, PhosphoSite, SIGNOR, phosphoELM; PMID 10806207, 16964243, 18691976, 19651622, 20068231, 17570479]; Map2k1 [HPRD, KEA, PhosphoSite, phosphoELM; PMID 10806207, 16964243, 18691976, 19651622, 20068231]
Phosphorylation at Thr687 by [this gene product] [HPRD, KEA, PhosphoSite, phosphoELM; PMID 17192257, 18691976, 18767875, 19664994]

Target: Rps6ka4
Identifier: D3ZSB7